Pathway: Lipoic acid metabolism - Taylorella equigenitalis 14/56
KEGG pathway teg00785
Organism: Taylorella equigenitalis 14/56 (Prokaryotes > Bacteria > Betaproteobacteria > Taylorella)
Derived from the reference map by orthology, which does not show that the pathway is active here.
Class: Metabolism > Metabolism of cofactors and vitamins

Pyruvate oxidation, pyruvate => acetyl-CoA (module M00307, complete in this genome):
Step 1: Pyruvate + Thiamin diphosphate => 2-(alpha-Hydroxyethyl)thiamine diphosphate. Pyruvate + Thiamin diphosphate <=> 2-(alpha-Hydroxyethyl)thiamine diphosphate + CO2 (R00014, EC 1.2.4.1). Catalysed by pyruvate dehydrogenase E1 component: aceE (KUK_0619).
Step 2: 2-(alpha-Hydroxyethyl)thiamine diphosphate + Enzyme N6-(lipoyl)lysine <=> [Dihydrolipoyllysine-residue acetyltransferase] S-acetyldihydrolipoyllysine + Thiamin diphosphate (R03270, EC 1.2.4.1). Catalysed by pyruvate dehydrogenase E1 component: aceE.
Step 3: [Dihydrolipoyllysine-residue acetyltransferase] S-acetyldihydrolipoyllysine => Acetyl-CoA + Enzyme N6-(dihydrolipoyl)lysine. Acetyl-CoA + Enzyme N6-(dihydrolipoyl)lysine <=> CoA + [Dihydrolipoyllysine-residue acetyltransferase] S-acetyldihydrolipoyllysine (R02569, EC 2.3.1.12). Catalysed by pyruvate dehydrogenase E2 component (dihydrolipoyllysine-residue acetyltransferase): aceF (KUK_0620).
  Alternative to steps 1-3: Pyruvate => Acetyl-CoA. Pyruvate + CoA + NAD+ <=> Acetyl-CoA + CO2 + NADH + H+ (R00209, EC 1.2.1.104). Catalysed by pyruvate dehydrogenase E1 component: aceE; dihydrolipoyl dehydrogenase: odhL (KUK_0572), lpdA (KUK_0621); pyruvate dehydrogenase E2 component (dihydrolipoyllysine-residue acetyltransferase): aceF.
Step 4: Enzyme N6-(dihydrolipoyl)lysine <=> Enzyme N6-(lipoyl)lysine. Enzyme N6-(dihydrolipoyl)lysine + NAD+ <=> Enzyme N6-(lipoyl)lysine + NADH + H+ (R07618, EC 1.8.1.4). Catalysed by dihydrolipoyl dehydrogenase: odhL, lpdA.

Lipoic acid biosynthesis, plants and bacteria, octanoyl-ACP => dihydrolipoyl-E2/H (module M00881, complete in this genome):
Step 1: Octanoyl-[acp] => [Lipoyl-carrier protein E2]-N6-octanoyl-L-lysine. Octanoyl-[acp] + Lipoyl-carrier protein E2 <=> [Lipoyl-carrier protein E2]-N6-octanoyl-L-lysine + Acyl-carrier protein (R12427, EC 2.3.1.181). Catalysed by lipoyl(octanoyl) transferase: lipB (KUK_1071).
Step 2: [Lipoyl-carrier protein E2]-N6-octanoyl-L-lysine => Enzyme N6-(dihydrolipoyl)lysine. [Lipoyl-carrier protein E2]-N6-octanoyl-L-lysine + [Fe-S] cluster scaffold protein carrying a [4Fe-4S]2+ cluster + 2 S-Adenosyl-L-methionine + 2 Reduced [2Fe-2S] ferredoxin + 8 H+ <=> Enzyme N6-(dihydrolipoyl)lysine + [Fe-S] cluster scaffold protein + 2 Hydrogen sulfide + 4 Fe2+ + 2 L-Methionine + 2 5'-Deoxyadenosine + 2 Oxidized [2Fe-2S] ferredoxin (R12423, EC 2.8.1.8). Catalysed by lipoyl synthase: lipA (KUK_1074).
Step 3: From the substrate of step 1: Octanoyl-[acp] => [Glycine cleavage system H]-N6-octanoyl-L-lysine. Octanoyl-[acp] + Glycine cleavage system H <=> [Glycine cleavage system H]-N6-octanoyl-L-lysine + Acyl-carrier protein (R12428, EC 2.3.1.181). Catalysed by lipoyl(octanoyl) transferase: lipB.
Step 4: [Glycine cleavage system H]-N6-octanoyl-L-lysine => Dihydrolipoylprotein. [Glycine cleavage system H]-N6-octanoyl-L-lysine + [Fe-S] cluster scaffold protein carrying a [4Fe-4S]2+ cluster + 2 S-Adenosyl-L-methionine + 2 Reduced [2Fe-2S] ferredoxin + 8 H+ <=> Dihydrolipoylprotein + [Fe-S] cluster scaffold protein + 2 Hydrogen sulfide + 4 Fe2+ + 2 L-Methionine + 2 5'-Deoxyadenosine + 2 Oxidized [2Fe-2S] ferredoxin (R12424, EC 2.8.1.8). Catalysed by lipoyl synthase: lipA.

Glycine cleavage system (module M00621, complete in this genome):
Step 1: Glycine + Lipoylprotein <=> [Protein]-S8-aminomethyldihydrolipoyllysine + CO2 (R03425, EC 1.4.4.2). Catalysed by glycine cleavage system P protein (glycine dehydrogenase): gcvP (KUK_0938).
Step 2: [Protein]-S8-aminomethyldihydrolipoyllysine + Tetrahydrofolate <=> Dihydrolipoylprotein + 5,10-Methylenetetrahydrofolate + Ammonia (R04125, EC 2.1.2.10). Catalysed by glycine cleavage system T protein (aminomethyltransferase): gcvT (KUK_0940).
Step 3: Dihydrolipoylprotein <=> Lipoylprotein. Dihydrolipoylprotein + NAD+ <=> Lipoylprotein + NADH + H+ (R03815, EC 1.8.1.4). Catalysed by dihydrolipoyl dehydrogenase: odhL, lpdA.
Step 4: From the substrate of step 2: Glycine + Tetrahydrofolate => Ammonia + 5,10-Methylenetetrahydrofolate. Glycine + Tetrahydrofolate + NAD+ <=> 5,10-Methylenetetrahydrofolate + Ammonia + CO2 + NADH + H+ (R01221, EC 1.4.1.27). Catalysed by glycine cleavage system P protein (glycine dehydrogenase): gcvP; dihydrolipoyl dehydrogenase: odhL, lpdA; glycine cleavage system T protein (aminomethyltransferase): gcvT; glycine cleavage system H protein: gcvH (KUK_0939).

Further reactions:
  2-Oxoglutarate + Thiamin diphosphate => 3-Carboxy-1-hydroxypropyl-ThPP. 2-Oxoglutarate + Thiamin diphosphate <=> 3-Carboxy-1-hydroxypropyl-ThPP + CO2 (R00621, EC 1.2.4.2). Catalysed by 2-oxoglutarate dehydrogenase E1 component: sucA (KUK_0570).
  3-Carboxy-1-hydroxypropyl-ThPP + Enzyme N6-(lipoyl)lysine <=> [Dihydrolipoyllysine-residue succinyltransferase] S-succinyldihydrolipoyllysine + Thiamin diphosphate (R03316, EC 1.2.4.2). Catalysed by 2-oxoglutarate dehydrogenase E1 component: sucA.
  [Dihydrolipoyllysine-residue succinyltransferase] S-glutaryldihydrolipoyllysine => Enzyme N6-(dihydrolipoyl)lysine + Glutaryl-CoA. Glutaryl-CoA + Enzyme N6-(dihydrolipoyl)lysine <=> CoA + [Dihydrolipoyllysine-residue succinyltransferase] S-glutaryldihydrolipoyllysine (R02571, EC 2.3.1.61). Catalysed by 2-oxoglutarate dehydrogenase E2 component (dihydrolipoamide succinyltransferase): KUK_0571.
  [Dihydrolipoyllysine-residue succinyltransferase] S-succinyldihydrolipoyllysine => Succinyl-CoA + Enzyme N6-(dihydrolipoyl)lysine. Succinyl-CoA + Enzyme N6-(dihydrolipoyl)lysine <=> CoA + [Dihydrolipoyllysine-residue succinyltransferase] S-succinyldihydrolipoyllysine (R02570, EC 2.3.1.61). Catalysed by 2-oxoglutarate dehydrogenase E2 component (dihydrolipoamide succinyltransferase): KUK_0571.

Modules complete in this genome:
  Glycine cleavage system (M00621)
  Pyruvate oxidation, pyruvate => acetyl-CoA (M00307)
  Lipoic acid biosynthesis, plants and bacteria, octanoyl-ACP => dihydrolipoyl-E2/H (M00881)
